beta-Lactam resistance - Enterobacter bugandensis
KEGG pathway ebg01501
Organism: Enterobacter bugandensis (Prokaryotes > Bacteria > Enterobacteria > Enterobacter)
The steps and any description are KEGG's general ones. This genome's genes are matched to them by orthology.
Class: Human Diseases > Drug resistance: antimicrobial

Interactions and regulation (reference wiring, genes placed by orthology):
Key: -> activation, -| inhibition, => induced expression, =| repressed expression, --- binding, -+- dissociation, ..> indirect effect, -/- lost interaction, ... state change.
FAI37_21870 [ompF] -> beta-Lactam antibiotics
beta-Lactam antibiotics -| mrcA; mrdA; ftsI/FAI37_03005 [ftsI]; the complex of FAI37_00970 [acrB] group (FAI37_00970 [acrB], FAI37_01350 [acrB], FAI37_06350 [acrB], FAI37_16775 [adeB]) + acrA/FAI37_06345 [acrA] + tolC/FAI37_06355 [oprM]/FAI37_18660 [oprM]
beta-Lactam antibiotics -> ampG; oppA group (oppA, oppB, oppC, oppF, FAI37_16945 [oppA], FAI37_21635 [oppA], FAI37_16520 [oppD]) (indirect effect)
oppA group -> nagZ (indirect effect)
ampG -> nagZ (indirect effect)
ompC -> beta-Lactam antibiotics
FAI37_16790 [adeS] -> FAI37_16775 [adeB] (indirect effect)
blaACT -| beta-Lactam antibiotics

Genes:
nagZ (FAI37_20940): beta-N-acetylhexosaminidase [K01207; EC 3.2.1.52]
acrA (FAI37_01345): multidrug efflux RND transporter periplasmic adaptor subunit AcrA [K03585]
FAI37_06345: efflux RND transporter periplasmic adaptor subunit [K03585]
FAI37_03005: peptidoglycan glycosyltransferase FtsI [K03587; EC 3.4.16.4]
ftsI (FAI37_15835): peptidoglycan glycosyltransferase FtsI [K03587; EC 3.4.16.4]
mrcA (FAI37_08440): peptidoglycan glycosyltransferase\/peptidoglycan DD-transpeptidase MrcA [K05366; EC 2.4.99.28, 3.4.16.4]
mrdA (FAI37_00475): peptidoglycan DD-transpeptidase MrdA [K05515; EC 3.4.16.4]
ampG (FAI37_01580): muropeptide MFS transporter AmpG [K08218]
ompC (FAI37_13835): porin OmpC [K09475]
ompC (FAI37_17680): porin OmpC [K09475]
FAI37_21870: porin [K09476]
oppF (FAI37_16525): murein tripeptide/oligopeptide ABC transporter ATP binding protein OppF [K10823]
tolC (FAI37_10135): outer membrane channel protein TolC [K12340]
oppA (FAI37_16505): oligopeptide ABC transporter substrate-binding protein OppA [K15580]
FAI37_16945: peptide ABC transporter substrate-binding protein [K15580]
FAI37_21635: oligopeptide ABC transporter substrate-binding protein OppA [K15580]
oppB (FAI37_16510): oligopeptide ABC transporter permease OppB [K15581]
oppC (FAI37_16515): oligopeptide ABC transporter permease OppC [K15582]
FAI37_16520: ABC transporter ATP-binding protein [K15583]
FAI37_00970: efflux RND transporter permease subunit [K18138]
FAI37_01350: efflux RND transporter permease subunit [K18138]
FAI37_06350: efflux RND transporter permease subunit [K18138]
FAI37_06355: TolC family protein [K18139]
FAI37_18660: efflux transporter outer membrane subunit [K18139]
FAI37_16790: HAMP domain-containing histidine kinase [K18143; EC 2.7.13.3]
FAI37_16775: multidrug efflux RND transporter permease subunit [K18146]
blaACT (FAI37_04630): ACT family cephalosporin-hydrolyzing class C beta-lactamase [K19215; EC 3.5.2.6]
